Organism: Cutaneotrichosporon oleaginosum. Proteins placed by automatic annotation (unreviewed entries).

Sub-pathway: phosphatidylglycerol from CDP-diacylglycerol
Step 1 of 2: CDP-diacylglycerol--glycerol-3-phosphate 1-phosphatidyltransferase (EC 2.7.8.5). Genes: CC85DRAFT_294651 (A0A0J1BDG8)
  a CDP-1,2-diacyl-sn-glycerol + sn-glycerol 3-phosphate = a 1,2-diacyl-sn-glycero-3-phospho-(1'-sn-glycero-3'-phosphate) + CMP + H(+) [RHEA:12593]

Pathway: phosphatidylglycerol biosynthesis (phospholipid metabolism) in Cutaneotrichosporon oleaginosum.
